Carnitine biosynthesis in Corynespora cassiicola Philippines

Class: Amine and polyamine biosynthesis. Proteins placed by automatic annotation (unreviewed entries).

Member: trimethyllysine dioxygenase (EC 1.14.11.8). Genes: BS50DRAFT_588309 (A0A2T2NPG0)
  N(6),N(6),N(6)-trimethyl-L-lysine + 2-oxoglutarate + O2 = (3S)-3-hydroxy-N(6),N(6),N(6)-trimethyl-L-lysine + succinate + CO2 [RHEA:14181]
